One subsystem of EMBL GEMs Thermodesulfobacterium geofontis OPF15, a genome-scale metabolic model of Thermodesulfobacterium geofontis OPF15: 9 reactions and 5 genes.
The model file names no subsystems; reactions are grouped by the subsystem or pathway that their identifiers have in BiGG, VMH, KEGG or MetaCyc, so a group may be only a fragment of its pathway.

1. Dihydroxy acid dehydratase  2 3 dihydroxy 3 methylpentanoate
   (R)-2,3-Dihydroxy-3-methylpentanoate -> H2O + R 2 Oxo 3 methylpentanoate  (cytosol)
   Genes: WP_013908853.1

2. Isoleucine dehydrogenase, EC 1.4.1.20, 1.4.1.9
   H2O + L-Isoleucine + NAD+ <-> H+ + NADH + Ammonium + R 2 Oxo 3 methylpentanoate  (cytosol)

3. Imidazole glycerol 3 phosphate synthase, EC 2.4.2.-, 4.1.3.-, 4.3.2.
   L-Glutamine + 5-[(5-phospho-1-deoxyribulos-1-ylamino)methylideneamino]-1-(5-phosphoribosyl)imidazole-4-carboxamide -> 5-Amino-1-(5-Phospho-D-ribosyl)imidazole-4-carboxamide + D-erythro-1-(Imidazol-4-yl)glycerol 3-phosphate + L-Glutamate + 2 H+  (cytosol)
   Genes: WP_013909294.1

4. Imidazoleglycerol phosphate dehydratase, EC 4.2.1.19
   D-erythro-1-(Imidazol-4-yl)glycerol 3-phosphate + H+ -> H2O + 3-(Imidazol-4-yl)-2-oxopropyl phosphate  (cytosol)
   Genes: WP_013909521.1

5. Histidinol phosphate transaminase, EC 2.6.1.9
   L-Glutamate + 3-(Imidazol-4-yl)-2-oxopropyl phosphate -> 2-Oxoglutarate + H+ + L-Histidinol phosphate  (cytosol)
   Genes: WP_013909492.1 or WP_013909942.1

6. Ornithine transacetylase, EC 2.3.1.35
   N2-Acetyl-L-ornithine + L-Glutamate <-> N-Acetyl-L-glutamate + L Ornithine  (cytosol)

7. Ornithine carbamoyltransferase, EC 2.1.3.3
   Carbamoyl phosphate + L Ornithine <-> L-Citrulline + H+ + Phosphate  (cytosol)

8. 5 deoxyribos 5 ylhomocysteinase, EC 4.4.1.21
   H2O + S-Ribosyl-L-homocysteine -> L-Homocysteine + D-Ribose  (cytosol)

9. 2 keto 4 methylthiobutyrate transamination
   L-Aspartate + 2-keto-4-methylthiobutyrate -> L-Methionine + Oxaloacetate  (cytosol)

Genes: WP_013908853.1, WP_013909492.1, WP_013909942.1, WP_013909294.1, WP_013909521.1

Subsystem: Amino acids and related molecules